Organism: Canis lupus familiaris

Ligands in cell-cell communication lists:
1. CEACAM16: listed by ConnectomeDB2025; inferred from the human pair; PMID 25080593

Receptor: TECTB